A KEGG organism pathway
Organism: Lacticaseibacillus styriensis (Prokaryotes > Bacteria > Bacilli > Lacticaseibacillus)
The steps and any description are KEGG's general ones. This genome's genes are matched to them by orthology.
Only part of this genome's gene assignments is listed here.

Reactions:
* Glycine <=> L-Serine. 5,10-Methylenetetrahydrofolate + Glycine + H2O <=> Tetrahydrofolate + L-Serine (R00945, EC 2.1.2.1). Catalysed by glycine hydroxymethyltransferase: glyA (LACSTY_001158).

The pathway described above: Cyanoamino acid metabolism - Lacticaseibacillus styriensis
KEGG pathway lsb00460
Class: Metabolism > Metabolism of other amino acids
